Type IV secretion system in Leadbetterella byssophila DSM 17132

Genome GCF_000166395.1 (Bacteroidota); 3 of 18 orthologous groups present.

- VirB4, Type IV secretion system ATPase VirB4 (COG3451): LBYS_RS00825 (WP_013407017.1, 834 aa)
- VirD4, Type IV secretion/DNA transfer system ATPase VirD4/TraG/TraD (COG3505): LBYS_RS00875 (WP_013407028.1, 667 aa)
- TrbF, Type IV secretion/DNA transfer system protein TrbF, VirB8/TrbF family (COG3701): LBYS_RS00810 (WP_013407014.1, 207 aa)
Not found in this genome: VirB1 (COG6031), VirB2 (COG3838), VirB3 (COG3702), VirB5 (COG6032), VirB6 (COG3704), VirB7 (COG6033), VirB8 (COG3736), VirB9 (COG3504), VirB10 (COG2948), VirB11 (COG0630), VirD2 (COG3843), VirJ (COG3946), TraF (COG4959), TrbD (COG5268), TrbL (COG3846)
